Organism: Dioscorea dumetorum
Source: MapMan bin assignment (PLAZA 5.0)

Genes assigned to this bin (3):
- DDU431G0015
- DDU524G0071
- DDU693G0673

MapMan bin: Cell cycle organisation > cytokinesis > endoplasmic reticulum (ER) reorganisation > ER body formation factor (NAIP)
Identifier: 13.4.5.4
Parent bin: Cell cycle organisation > cytokinesis > endoplasmic reticulum (ER) reorganisation
